Organism: Macaca mulatta

Ligands in cell-cell communication lists:
BMP2: listed by ConnectomeDB2025; inferred from the human pair; PMID 23029472
BMP4: listed by ConnectomeDB2025; inferred from the human pair; PMID 23029472
BMP5: listed by ConnectomeDB2025; inferred from the human pair; PMID 23029472
BMP6: listed by ConnectomeDB2025; inferred from the human pair; PMID 23029472
BMP7: listed by ConnectomeDB2025; inferred from the human pair; PMID 23029472

Receptor: RGMA